5-phospho-alpha-D-ribose 1-diphosphate biosynthesis in Centipeda flueggei ATCC 43531

Class: Metabolic intermediate biosynthesis. Proteins placed by automatic annotation (unreviewed entries).

Sub-pathway: 5-phospho-alpha-D-ribose 1-diphosphate from D-ribose 5-phosphate (route I)
Step 1 of 1: ribose-phosphate diphosphokinase (EC 2.7.6.1). Genes: prs (HMPREF0908_0024, C4V0I0)
  D-ribose 5-phosphate + ATP = 5-phospho-alpha-D-ribose 1-diphosphate + AMP + H(+) [RHEA:15609]

Not placed at a step:
Member: phosphopentomutase (EC 5.4.2.7). Genes: deoB (HMPREF0908_1522, C4V4T8)
  alpha-D-ribose 1-phosphate = D-ribose 5-phosphate [RHEA:18793]
  2-deoxy-alpha-D-ribose 1-phosphate = 2-deoxy-D-ribose 5-phosphate [RHEA:27658]
